pyrimidine deoxyribonucleotides de novo biosynthesis II in Ectocarpus subulatus
Subsystem of phaeogem Ectocarpus subulatus, a genome-scale metabolic model of Ectocarpus subulatus. It holds 4 reactions and 69 genes.

- dUTP + H2O → H+ + dUMP + diphosphate in the cytosol. dUTP nucleotidohydrolase, encoded by (EsuBft244_7) or (EsuBft229_19) or (EsuBft1785_6 and EsuBft2484_4) or (EsuBft366_13) or (EsuBft366_14) or (EsuBft611_12) or (EsuBft161_10) or (EsuBft346_2) or (EsuBft569_2) or (EsuBft2208_2) or (EsuBft840_7) or (EsuBft1785_6) or (EsuBft486_12) or (EsuBft200_2) or (EsuBft952_6) or (EsuBft40_14) or (EsuBft2484_4) or (EsuBft611_10) or (EsuBft611_11) or (EsuBft310_15) or (EsuBft569_3) or (EsuBft569_4) or (EsuBft40_17) or (EsuBft1127_4) or (EsuBft40_15) or (EsuBft4332_2) or (EsuBft125_4) or (EsuBft40_16).
- a 5,10-methylenetetrahydrofolate + dUMP → dTMP + a 7,8-dihydrofolate in the cytosol. thymidylate synthase, encoded by (EsuBft357_11) or (EsuBft307_10) or (EsuBft631_15).
- ATP + dTMP → ADP + dTDP in the cytosol. ATP:dTMP phosphotransferase, encoded by (EsuBft333_3) or (EsuBft1089_7) or (EsuBft333_4).
- ATP + dTDP → dTTP + ADP in the cytosol. ATP:nucleoside-diphosphate phosphatransferase, encoded by (EsuBft136_7) or (EsuBft371_9) or (EsuBft562_4) or (EsuBft1364_6) or (EsuBft995_5) or (EsuBft447_14) or (EsuBft435_5) or (EsuBft2736_3) or (EsuBft255_9) or (EsuBft138_18) or (EsuBft388_9) or (EsuBft608_4) or (EsuBft263_3) or (EsuBft942_3) or (EsuBft784_9) or (EsuBft1042_6) or (EsuBft88_50) or (EsuBft2329_3) or (EsuBft1087_5) or (EsuBft1368_3) or (EsuBft562_5) or (EsuBft784_9 and EsuBft138_18) or (EsuBft562_6) or (EsuBft320_8) or (EsuBft435_6) or (EsuBft138_19) or (EsuBft435_8) or (EsuBft263_4) or (EsuBft320_9) or (EsuBft255_10) or (EsuBft320_10) or (EsuBft136_8) or (EsuBft138_20) or (EsuBft435_7) or (EsuBft263_5) or (EsuBft255_11) or (EsuBft320_7).